# Photosynthesis > photophosphorylation > photosystem II > assembly > protein-folding catalyst (FKBP20-2)

Organism: Setaria viridis
Source: MapMan bin assignment (PLAZA 5.0)

Genes assigned to this bin (1):
- LOC117844733 (peptidyl-prolyl cis-trans isomerase FKBP20-2, chloroplastic)

Identifier: 1.1.1.3.26
Parent bin: Photosynthesis > photophosphorylation > photosystem II > assembly
